Glutamate metabolism in Paraburkholderia sprentiae WSM5005
Subsystem of EMBL GEMs Paraburkholderia sprentiae WSM5005, a genome-scale metabolic model of Paraburkholderia sprentiae WSM5005. It holds 6 reactions and 12 genes.
The model file names no subsystems; reactions are grouped by the subsystem or pathway that their identifiers have in BiGG, VMH, KEGG or MetaCyc, so a group may be only a fragment of its pathway.

1. Glutaminase (GLUNpp), EC 6.3.5.5
   L-Glutamine + H2O → L-Glutamate + Ammonium  (periplasm)
   Genes: WP_034479954.1

2. Glutamine synthetase (GLNS), EC 6.3.1.2
   ATP + L-Glutamate + Ammonium → ADP + L-Glutamine + H+ + Phosphate  (cytosol)
   Genes: WP_027193999.1 or WP_027196019.1 or WP_027198139.1 or WP_034477783.1

3. Glutaminase (GLUN), EC 6.3.5.5
   L-Glutamine + H2O → L-Glutamate + Ammonium  (cytosol)
   Genes: WP_027194680.1 or WP_034479954.1

4. Glutamate dehydrogenase  NAD (GLUDxi), EC 1.4.1.4
   L-Glutamate + H2O + NAD+ → 2-Oxoglutarate + H+ + NADH + Ammonium  (cytosol)
   Genes: WP_027195890.1 or WP_027198828.1

5. Glutamate dehydrogenase (NADP) (GLUDy), EC 1.4.1.4
   L-Glutamate + H2O + NADP+ ⇌ 2-Oxoglutarate + H+ + NADPH + Ammonium  (cytosol)
   Genes: WP_027198828.1

6. Glutamate synthase (NADPH) (GLUSy), EC 1.4.1.13
   2-Oxoglutarate + L-Glutamine + H+ + NADPH → 2 L-Glutamate + NADP+  (cytosol)
   Genes: (WP_027194725.1 and WP_027197449.1) or (WP_027199048.1 and WP_027199049.1)

Genes: WP_027193999.1, WP_027196019.1, WP_027198139.1, WP_034477783.1, WP_027195890.1, WP_027198828.1, WP_027194680.1, WP_034479954.1, WP_027194725.1, WP_027197449.1, WP_027199048.1, WP_027199049.1